AGORA2 Lachnospiraceae nov ERR1022402: Transport, extracellular
Organism: Lachnospiraceae nov ERR1022402
112 reactions and 70 genes.
Reactions are grouped by the subsystem they have in other AGORA2 strains.

reaction | equation | compartment | EC | gene rule | PMID
3-Hydroxyphenylacetate transport in via proton symport reversible | 3-Hydroxyphenylacetate [extracellular] + H+ [extracellular] <=> 3-Hydroxyphenylacetate [cytoplasm] + H+ [cytoplasm] | several | - | - | -
(3,4-dihydroxyphenyl)acetate transport in via proton symport reversible | (3,4-dihydroxyphenyl)acetate [extracellular] + H+ [extracellular] <=> (3,4-dihydroxyphenyl)acetate [cytoplasm] + H+ [cytoplasm] | several | - | - | -
Acetoacetate Transport via Proton Symport | Acetoacetate [extracellular] + H+ [extracellular] <=> Acetoacetate [cytoplasm] + H+ [cytoplasm] | several | - | ERR1022402.contigs.RAST.CDS.864 | -
Acetaldehyde Reversible Transport | Acetaldehyde [extracellular] <=> Acetaldehyde [cytoplasm] | several | - | - | -
N-Acetyl-D-glucosamine transport via PEP:Pyr PTS | N-acetyl-D-glucosamine [extracellular] + Phosphoenolpyruvate [cytoplasm] => N-acetyl-D-glucosamine 6-phosphate(2-) [cytoplasm] + Pyruvate [cytoplasm] | several | 2.7.1.69 | ERR1022402.contigs.RAST.CDS.767 and unknown genes | -
acetate transporter | Acetate [extracellular] <=> Acetate [cytoplasm] | several | - | - | -
Adenosylcobalamin transport via ABC system | Adenosylcobalamin [extracellular] + ATP [cytoplasm] + H2O [cytoplasm] => Adenosylcobalamin [cytoplasm] + ADP [cytoplasm] + H+ [cytoplasm] + phosphate [cytoplasm] | several | - | ERR1022402.contigs.RAST.CDS.3245 and ERR1022402.contigs.RAST.CDS.3243 and (ERR1022402.contigs.RAST.CDS.3244 or ERR1022402.contigs.RAST.CDS.1113 or ERR1022402.contigs.RAST.CDS.2342) | -
L-alanyl-L-aspartate transport via ABC system | L-alanyl-L-aspartate [extracellular] + ATP [cytoplasm] + H2O [cytoplasm] => ADP [cytoplasm] + L-alanyl-L-aspartate [cytoplasm] + H+ [cytoplasm] + phosphate [cytoplasm] | several | - | ERR1022402.contigs.RAST.CDS.2429 or ERR1022402.contigs.RAST.CDS.2626 | -
L-alanyl-L-glutamine transport via ABC system | L-alanyl-L-glutamine [extracellular] + ATP [cytoplasm] + H2O [cytoplasm] => ADP [cytoplasm] + L-alanyl-L-glutamine [cytoplasm] + H+ [cytoplasm] + phosphate [cytoplasm] | several | - | ERR1022402.contigs.RAST.CDS.2429 or ERR1022402.contigs.RAST.CDS.2626 | -
L-alanyl-L-glutamate transport via ABC system | L-alanyl-L-glutamate [extracellular] + ATP [cytoplasm] + H2O [cytoplasm] => ADP [cytoplasm] + L-alanyl-L-glutamate [cytoplasm] + H+ [cytoplasm] + phosphate [cytoplasm] | several | - | ERR1022402.contigs.RAST.CDS.2429 or ERR1022402.contigs.RAST.CDS.2626 | -
L-alanylglycine transport via ABC system | L-alanylglycine [extracellular] + ATP [cytoplasm] + H2O [cytoplasm] => ADP [cytoplasm] + L-alanylglycine [cytoplasm] + H+ [cytoplasm] + phosphate [cytoplasm] | several | - | ERR1022402.contigs.RAST.CDS.2429 or ERR1022402.contigs.RAST.CDS.2626 | -
L-alanyl-L-histidine transport via ABC system | L-alanyl-L-histidine [extracellular] + ATP [cytoplasm] + H2O [cytoplasm] => ADP [cytoplasm] + L-alanyl-L-histidine [cytoplasm] + H+ [cytoplasm] + phosphate [cytoplasm] | several | - | ERR1022402.contigs.RAST.CDS.2429 or ERR1022402.contigs.RAST.CDS.2626 | -
L-alanyl-L-leucine transport via ABC system | L-alanyl-L-leucine [extracellular] + ATP [cytoplasm] + H2O [cytoplasm] => ADP [cytoplasm] + L-alanyl-L-leucine [cytoplasm] + H+ [cytoplasm] + phosphate [cytoplasm] | several | - | ERR1022402.contigs.RAST.CDS.2429 or ERR1022402.contigs.RAST.CDS.2626 | -
L-alanyl-L-threonine transport via ABC system | L-alanyl-L-threonine [extracellular] + ATP [cytoplasm] + H2O [cytoplasm] => ADP [cytoplasm] + L-alanyl-L-threonine [cytoplasm] + H+ [cytoplasm] + phosphate [cytoplasm] | several | - | ERR1022402.contigs.RAST.CDS.2429 or ERR1022402.contigs.RAST.CDS.2626 | -
L-Alanine Reversible Transport via Proton Symport | L-alanine [extracellular] + H+ [extracellular] <=> L-alanine [cytoplasm] + H+ [cytoplasm] | several | - | - | -
arbutin transport via PEP:Pyr PTS | Arbutin [extracellular] + Phosphoenolpyruvate [cytoplasm] => Arbutin 6-phosphate [cytoplasm] + Pyruvate [cytoplasm] | several | - | ERR1022402.contigs.RAST.CDS.252 and ERR1022402.contigs.RAST.CDS.767 and ERR1022402.contigs.RAST.CDS.252 and ERR1022402.contigs.RAST.CDS.252 and unknown gene | -
L-arabinose transport via ABC system | L-arabinose [extracellular] + ATP [cytoplasm] + H2O [cytoplasm] => ADP [cytoplasm] + L-arabinose [cytoplasm] + H+ [cytoplasm] + phosphate [cytoplasm] | several | 3.6.3.17 | ERR1022402.contigs.RAST.CDS.464 | -
L-asparagine reversible transport via proton symport | L-asparagine [extracellular] + H+ [extracellular] <=> L-asparagine [cytoplasm] + H+ [cytoplasm] | several | - | - | -
Biotin transport via ABC system | ATP [cytoplasm] + Biotin [extracellular] + H2O [cytoplasm] => ADP [cytoplasm] + Biotin [cytoplasm] + H+ [cytoplasm] + phosphate [cytoplasm] | several | - | ERR1022402.contigs.RAST.CDS.3252 | -
Butyrate Transport via Proton Symport, Reversible | Butyrate [extracellular] + H+ [extracellular] <=> Butyrate [cytoplasm] + H+ [cytoplasm] | several | - | ERR1022402.contigs.RAST.CDS.864 | -
Benzamide transport via proton symport | Benzamide [extracellular] + H+ [extracellular] <=> Benzamide [cytoplasm] + H+ [cytoplasm] | several | - | - | -
beta-glucuronidase reaction product export Benzoate | benzoate [cytoplasm] => benzoate [extracellular] | several | - | - | -
Calcium transport via proton antiport, irreversible | calcium(2+) [extracellular] + H+ [cytoplasm] => calcium(2+) [cytoplasm] + H+ [extracellular] | several | - | - | -
Cob(1)alamin transport via ABC system | ATP [cytoplasm] + Cob(I)alamin [extracellular] + H2O [cytoplasm] => ADP [cytoplasm] + Cob(I)alamin [cytoplasm] + H+ [cytoplasm] + phosphate [cytoplasm] | several | 3.6.3.33 | (ERR1022402.contigs.RAST.CDS.2342 or ERR1022402.contigs.RAST.CDS.1113 or ERR1022402.contigs.RAST.CDS.3244) and ERR1022402.contigs.RAST.CDS.3245 and unknown gene and ERR1022402.contigs.RAST.CDS.3243 | -
Cob(II)alamin transport via ABC system | ATP [cytoplasm] + Cob(II)alamin [extracellular] + H2O [cytoplasm] => ADP [cytoplasm] + Cob(II)alamin [cytoplasm] + H+ [cytoplasm] + phosphate [cytoplasm] | several | - | (ERR1022402.contigs.RAST.CDS.3244 or ERR1022402.contigs.RAST.CDS.2342 or ERR1022402.contigs.RAST.CDS.1113) and ERR1022402.contigs.RAST.CDS.3245 and ERR1022402.contigs.RAST.CDS.3243 | -
cadmium transport out via ABC system | ATP [cytoplasm] + Cadmium [cytoplasm] + H2O [cytoplasm] => ADP [cytoplasm] + Cadmium [extracellular] + H+ [cytoplasm] + phosphate [cytoplasm] | several | 3.6.3.3, 3.6.3.46 | ERR1022402.contigs.RAST.CDS.1195 or ERR1022402.contigs.RAST.CDS.1321 or ERR1022402.contigs.RAST.CDS.2141 or ERR1022402.contigs.RAST.CDS.2772 or ERR1022402.contigs.RAST.CDS.715 | -
L-cysteinylglycine transport via ABC system | ATP [cytoplasm] + L-cysteinylglycine [extracellular] + H2O [cytoplasm] => ADP [cytoplasm] + L-cysteinylglycine [cytoplasm] + H+ [cytoplasm] + phosphate [cytoplasm] | several | - | ERR1022402.contigs.RAST.CDS.2429 or ERR1022402.contigs.RAST.CDS.2626 | -
CO2 Transporter via Diffusion | CO2 [extracellular] <=> CO2 [cytoplasm] | several | - | - | -
cobalt transport in/out via permease (no H+) | Co2+ [cytoplasm] <=> Co2+ [extracellular] | several | - | ERR1022402.contigs.RAST.CDS.329 or ERR1022402.contigs.RAST.CDS.2863 | -
chromate transport out via proton antiport | chromate [cytoplasm] + H+ [extracellular] <=> chromate [extracellular] + H+ [cytoplasm] | several | - | ERR1022402.contigs.RAST.CDS.390 or ERR1022402.contigs.RAST.CDS.3226 | -
M-diaminopimelic acid ABC transport | meso-2,6-Diaminoheptanedioate [extracellular] + ATP [cytoplasm] + H2O [cytoplasm] => meso-2,6-Diaminoheptanedioate [cytoplasm] + ADP [cytoplasm] + H+ [cytoplasm] + phosphate [cytoplasm] | several | - | - | -
Deoxyribose transport via ABC system | ATP [cytoplasm] + 2-deoxy-D-ribose [extracellular] + H2O [cytoplasm] => ADP [cytoplasm] + 2-deoxy-D-ribose [cytoplasm] + H+ [cytoplasm] + phosphate [cytoplasm] | several | - | unknown gene and (ERR1022402.contigs.RAST.CDS.491 or ERR1022402.contigs.RAST.CDS.406 or ERR1022402.contigs.RAST.CDS.1742 or ERR1022402.contigs.RAST.CDS.1509) and unknown gene and (ERR1022402.contigs.RAST.CDS.489 or ERR1022402.contigs.RAST.CDS.1510 or ERR1022402.contigs.RAST.CDS.405) | -
ethanol reversible transport via proton symport | Ethanol [extracellular] + H+ [extracellular] <=> Ethanol [cytoplasm] + H+ [cytoplasm] | several | - | - | -
iron (II) transport via ABC system | ATP [cytoplasm] + Fe2+ [extracellular] + H2O [cytoplasm] => ADP [cytoplasm] + Fe2+ [cytoplasm] + H+ [cytoplasm] + phosphate [cytoplasm] | several | - | ERR1022402.contigs.RAST.CDS.1676 or ERR1022402.contigs.RAST.CDS.1683 | -
iron (III) transport via ABC system | ATP [cytoplasm] + Fe3+ [extracellular] + H2O [cytoplasm] => ADP [cytoplasm] + Fe3+ [cytoplasm] + H+ [cytoplasm] + phosphate [cytoplasm] | several | 3.6.3.30 | - | -
iron (III) dicitrate transport via ABC system | ATP [cytoplasm] + 2 Citrate [extracellular] + Fe3+ [extracellular] + H2O [cytoplasm] => ADP [cytoplasm] + 2 Citrate [cytoplasm] + Fe3+ [cytoplasm] + H+ [cytoplasm] + phosphate [cytoplasm] | several | - | ERR1022402.contigs.RAST.CDS.1261 | -
Folate Transport via Proton Symport | Folate [extracellular] + H+ [extracellular] <=> Folate [cytoplasm] + H+ [cytoplasm] | several | - | - | -
formate transport in via proton symport | Formate [extracellular] + H+ [extracellular] <=> Formate [cytoplasm] + H+ [cytoplasm] | several | - | ERR1022402.contigs.RAST.CDS.1233 | -
D-fructose transport via PEP:Pyr PTS | D-Fructose [extracellular] + Phosphoenolpyruvate [cytoplasm] => D-Fructose 1-phosphate [cytoplasm] + Pyruvate [cytoplasm] | several | - | ERR1022402.contigs.RAST.CDS.765 and ERR1022402.contigs.RAST.CDS.765 and ERR1022402.contigs.RAST.CDS.767 and unknown gene and ERR1022402.contigs.RAST.CDS.765 | -
Galactitol transport via PEP:Pyr PTS | galactitol [extracellular] + Phosphoenolpyruvate [cytoplasm] => Galactitol 1-phosphate [cytoplasm] + Pyruvate [cytoplasm] | several | - | unknown genes and ERR1022402.contigs.RAST.CDS.767 | -
D-glucosamine transport via PEP:Pyr PTS | D-Glucosamine [extracellular] + Phosphoenolpyruvate [cytoplasm] => D-Glucosamine 6-phosphate [cytoplasm] + Pyruvate [cytoplasm] | several | - | ERR1022402.contigs.RAST.CDS.767 and unknown gene | -
D-glucose transport via ABC system | ATP [cytoplasm] + D-glucose [extracellular] + H2O [cytoplasm] => ADP [cytoplasm] + D-glucose [cytoplasm] + H+ [cytoplasm] + phosphate [cytoplasm] | several | 3.6.3.17 | ERR1022402.contigs.RAST.CDS.464 | -
D-glucose transport via PEP:Pyr PTS | D-glucose [extracellular] + Phosphoenolpyruvate [cytoplasm] => D-Glucose 6-phosphate [cytoplasm] + Pyruvate [cytoplasm] | several | - | unknown genes and ERR1022402.contigs.RAST.CDS.767 | -
Glycyl-L-asparagine transport via ABC system | ATP [cytoplasm] + Glycyl-L-asparagine [extracellular] + H2O [cytoplasm] => ADP [cytoplasm] + Glycyl-L-asparagine [cytoplasm] + H+ [cytoplasm] + phosphate [cytoplasm] | several | - | ERR1022402.contigs.RAST.CDS.2429 or ERR1022402.contigs.RAST.CDS.2626 | -
Glycyl-L-aspartate transport via ABC system | ATP [cytoplasm] + Glycyl-L-aspartate [extracellular] + H2O [cytoplasm] => ADP [cytoplasm] + Glycyl-L-aspartate [cytoplasm] + H+ [cytoplasm] + phosphate [cytoplasm] | several | - | ERR1022402.contigs.RAST.CDS.2429 or ERR1022402.contigs.RAST.CDS.2626 | -
Glycine betaine transport via ABC system | ATP [cytoplasm] + glycine betaine [extracellular] + H2O [cytoplasm] => ADP [cytoplasm] + glycine betaine [cytoplasm] + H+ [cytoplasm] + phosphate [cytoplasm] | several | - | ERR1022402.contigs.RAST.CDS.868 or ERR1022402.contigs.RAST.CDS.870 or ERR1022402.contigs.RAST.CDS.867 | -
Gly-Cys ABC transporter | ATP [cytoplasm] + Gly-Cys [extracellular] + H2O [cytoplasm] => ADP [cytoplasm] + Gly-Cys [cytoplasm] + H+ [cytoplasm] + phosphate [cytoplasm] | several | - | ERR1022402.contigs.RAST.CDS.2429 or ERR1022402.contigs.RAST.CDS.2626 | -
Glycyl-L-glutamine transport via ABC system | ATP [cytoplasm] + Glycyl-L-glutamine [extracellular] + H2O [cytoplasm] => ADP [cytoplasm] + Glycyl-L-glutamine [cytoplasm] + H+ [cytoplasm] + phosphate [cytoplasm] | several | - | ERR1022402.contigs.RAST.CDS.2429 or ERR1022402.contigs.RAST.CDS.2626 | -
Glycyl-L-glutamate transport via ABC system | ATP [cytoplasm] + Glycyl-L-glutamate [extracellular] + H2O [cytoplasm] => ADP [cytoplasm] + Glycyl-L-glutamate [cytoplasm] + H+ [cytoplasm] + phosphate [cytoplasm] | several | - | ERR1022402.contigs.RAST.CDS.2429 or ERR1022402.contigs.RAST.CDS.2626 | -
Transport of Glycylleucine by the Apical Pept1 Amino Acid Transporters | Glycylleucine [extracellular] + H+ [extracellular] => Glycylleucine [cytoplasm] + H+ [cytoplasm] | several | - | ERR1022402.contigs.RAST.CDS.2429 or ERR1022402.contigs.RAST.CDS.2626 | -
Glycyl-L-methionine transport via ABC system | ATP [cytoplasm] + Glycyl-L-methionine [extracellular] + H2O [cytoplasm] => ADP [cytoplasm] + Glycyl-L-methionine [cytoplasm] + H+ [cytoplasm] + phosphate [cytoplasm] | several | - | ERR1022402.contigs.RAST.CDS.2429 or ERR1022402.contigs.RAST.CDS.2626 | -
Glycyl-L-phenylalanine transport via ABC system | ATP [cytoplasm] + Glycylphenylalanine [extracellular] + H2O [cytoplasm] => ADP [cytoplasm] + Glycylphenylalanine [cytoplasm] + H+ [cytoplasm] + phosphate [cytoplasm] | several | - | ERR1022402.contigs.RAST.CDS.2429 or ERR1022402.contigs.RAST.CDS.2626 | -
Glycyl-L-proline transport via ABC system | ATP [cytoplasm] + Glycylproline [extracellular] + H2O [cytoplasm] => ADP [cytoplasm] + Glycylproline [cytoplasm] + H+ [cytoplasm] + phosphate [cytoplasm] | several | - | ERR1022402.contigs.RAST.CDS.2429 or ERR1022402.contigs.RAST.CDS.2626 | -
Glycyl-L-tyrosine transport via ABC system | ATP [cytoplasm] + Glycyl-L-tyrosine [extracellular] + H2O [cytoplasm] => ADP [cytoplasm] + Glycyl-L-tyrosine [cytoplasm] + H+ [cytoplasm] + phosphate [cytoplasm] | several | - | ERR1022402.contigs.RAST.CDS.2429 or ERR1022402.contigs.RAST.CDS.2626 | -
H2O Transport via Diffusion | H2O [extracellular] <=> H2O [cytoplasm] | several | - | - | -
Heme transport via ABC system | ATP [cytoplasm] + H2O [cytoplasm] + Protoheme [extracellular] => ADP [cytoplasm] + H+ [cytoplasm] + Protoheme [cytoplasm] + phosphate [cytoplasm] | several | 3.6.3.41 | - | -
Mercury (Hg+2) ABC transporter | ATP [cytoplasm] + H2O [cytoplasm] + Hg2+ [cytoplasm] => ADP [cytoplasm] + H+ [cytoplasm] + Hg2+ [extracellular] + phosphate [cytoplasm] | several | - | ERR1022402.contigs.RAST.CDS.715 or ERR1022402.contigs.RAST.CDS.2141 or ERR1022402.contigs.RAST.CDS.2772 or ERR1022402.contigs.RAST.CDS.1195 or ERR1022402.contigs.RAST.CDS.1321 | -
Hypoxanthine Transport | Hypoxanthine [extracellular] <=> Hypoxanthine [cytoplasm] | several | - | ERR1022402.contigs.RAST.CDS.4 | -
L-isoleucine transport via ABC system | ATP [cytoplasm] + H2O [cytoplasm] + L-isoleucine [extracellular] => ADP [cytoplasm] + H+ [cytoplasm] + L-isoleucine [cytoplasm] + phosphate [cytoplasm] | several | - | ERR1022402.contigs.RAST.CDS.1723 or ERR1022402.contigs.RAST.CDS.1725 or ERR1022402.contigs.RAST.CDS.1722 or ERR1022402.contigs.RAST.CDS.1724 | -
L-isoleucine reversible transport via proton symport | H+ [extracellular] + L-isoleucine [extracellular] <=> H+ [cytoplasm] + L-isoleucine [cytoplasm] | several | - | ERR1022402.contigs.RAST.CDS.148 | -
L-leucine transport via ABC system | ATP [cytoplasm] + H2O [cytoplasm] + L-leucine [extracellular] => ADP [cytoplasm] + H+ [cytoplasm] + L-leucine [cytoplasm] + phosphate [cytoplasm] | several | - | ERR1022402.contigs.RAST.CDS.1723 or ERR1022402.contigs.RAST.CDS.1725 or ERR1022402.contigs.RAST.CDS.1722 or ERR1022402.contigs.RAST.CDS.1724 | -
L-leucine reversible transport via proton symport | H+ [extracellular] + L-leucine [extracellular] <=> H+ [cytoplasm] + L-leucine [cytoplasm] | several | - | ERR1022402.contigs.RAST.CDS.148 | -
maltohexaose transport via ABC system | ATP [cytoplasm] + H2O [cytoplasm] + Maltohexaose [extracellular] => ADP [cytoplasm] + H+ [cytoplasm] + Maltohexaose [cytoplasm] + phosphate [cytoplasm] | several | - | ERR1022402.contigs.RAST.CDS.3308 or ERR1022402.contigs.RAST.CDS.18 | -
Maltotriose transport via ABC system | ATP [cytoplasm] + H2O [cytoplasm] + maltotriose [extracellular] => ADP [cytoplasm] + H+ [cytoplasm] + maltotriose [cytoplasm] + phosphate [cytoplasm] | several | 3.6.3 | unknown gene and (ERR1022402.contigs.RAST.CDS.3308 or ERR1022402.contigs.RAST.CDS.18) and unknown genes | -
maltose transport via ABC system | ATP [cytoplasm] + H2O [cytoplasm] + Maltose [extracellular] => ADP [cytoplasm] + H+ [cytoplasm] + Maltose [cytoplasm] + phosphate [cytoplasm] | several | 3.6.3.19 | ERR1022402.contigs.RAST.CDS.464 or (unknown gene and (ERR1022402.contigs.RAST.CDS.3308 or ERR1022402.contigs.RAST.CDS.18) and unknown gene) | -
maltose transport via PEP:Pyr PTS | Maltose [extracellular] + Phosphoenolpyruvate [cytoplasm] => Maltose 6-phosphate [cytoplasm] + Pyruvate [cytoplasm] | several | - | ERR1022402.contigs.RAST.CDS.767 and unknown genes | -
D-mannose transport via PEP:Pyr PTS | D-Mannose [extracellular] + Phosphoenolpyruvate [cytoplasm] => D-Mannose 6-phosphate [cytoplasm] + Pyruvate [cytoplasm] | several | - | unknown gene and ERR1022402.contigs.RAST.CDS.767 and unknown genes | -
L-methionyl-L-alanine transport via ABC system | ATP [cytoplasm] + H2O [cytoplasm] + L-methionyl-L-alanine [extracellular] => ADP [cytoplasm] + H+ [cytoplasm] + L-methionyl-L-alanine [cytoplasm] + phosphate [cytoplasm] | several | - | ERR1022402.contigs.RAST.CDS.2429 or ERR1022402.contigs.RAST.CDS.2626 | -
Menaquinone secretion (menaquinone 7) | Menaquinone 7 [extracellular] => Menaquinone 7 [cytoplasm] | several | - | - | -
mannitol transport via PEP:Pyr PTS | D-Mannitol [extracellular] + Phosphoenolpyruvate [cytoplasm] => D-Mannitol 1-phosphate [cytoplasm] + Pyruvate [cytoplasm] | several | - | unknown genes and ERR1022402.contigs.RAST.CDS.767 and unknown genes | -
manganese transport in via proton symport | H+ [extracellular] + Mn2+ [extracellular] => H+ [cytoplasm] + Mn2+ [cytoplasm] | several | - | - | -
molybdate transport via ABC system | ATP [cytoplasm] + H2O [cytoplasm] + Molybdate [extracellular] => ADP [cytoplasm] + H+ [cytoplasm] + Molybdate [cytoplasm] + phosphate [cytoplasm] | several | 3.6.3.29 | ERR1022402.contigs.RAST.CDS.832 | -
Sodium Proton Antiporter (H:Na Is 1:1) | H+ [extracellular] + Sodium [cytoplasm] <=> H+ [cytoplasm] + Sodium [extracellular] | several | - | ERR1022402.contigs.RAST.CDS.1878 or (ERR1022402.contigs.RAST.CDS.1878 and unknown gene) | -
Transport of Ammonium ion | Ammonium [extracellular] <=> Ammonium [cytoplasm] | several | 3.2.1.18 | - | -
NMN permease | NMN [extracellular] => NMN [cytoplasm] | several | - | - | -
O2 transport in via diffusion | O2 [extracellular] => O2 [cytoplasm] | several | - | - | -
Octadecanoate transport via proton symport | H+ [extracellular] + octadecanoate (n-C18:0) [extracellular] => H+ [cytoplasm] + octadecanoate (n-C18:0) [cytoplasm] | several | - | - | -
Lead (Pb+2) ABC transporter | ATP [cytoplasm] + H2O [cytoplasm] + Lead [cytoplasm] => ADP [cytoplasm] + H+ [cytoplasm] + Lead [extracellular] + phosphate [cytoplasm] | several | - | ERR1022402.contigs.RAST.CDS.1321 or ERR1022402.contigs.RAST.CDS.1195 or ERR1022402.contigs.RAST.CDS.2772 or ERR1022402.contigs.RAST.CDS.2141 or ERR1022402.contigs.RAST.CDS.715 | -
L-phenylalanine reversible transport via proton symport | H+ [extracellular] + L-phenylalanine [extracellular] <=> H+ [cytoplasm] + L-phenylalanine [cytoplasm] | several | - | - | -
phosphate transport via ABC system | ATP [cytoplasm] + H2O [cytoplasm] + phosphate [extracellular] => ADP [cytoplasm] + H+ [cytoplasm] + 2 phosphate [cytoplasm] | several | 3.6.3.27 | ERR1022402.contigs.RAST.CDS.678 and ERR1022402.contigs.RAST.CDS.677 and ERR1022402.contigs.RAST.CDS.676 and ERR1022402.contigs.RAST.CDS.679 | -
PIt7ir | 3 Sodium [extracellular] + phosphate [extracellular] => 3 Sodium [cytoplasm] + phosphate [cytoplasm] | several | - | ERR1022402.contigs.RAST.CDS.872 or ERR1022402.contigs.RAST.CDS.1635 | -
Pantothenate sodium symporter | Sodium [extracellular] + (R)-Pantothenate [extracellular] => Sodium [cytoplasm] + (R)-Pantothenate [cytoplasm] | several | - | ERR1022402.contigs.RAST.CDS.1560 or ERR1022402.contigs.RAST.CDS.379 | -
L-proline transport via ABC system | ATP [cytoplasm] + H2O [cytoplasm] + L-proline [extracellular] => ADP [cytoplasm] + H+ [cytoplasm] + phosphate [cytoplasm] + L-proline [cytoplasm] | several | - | ERR1022402.contigs.RAST.CDS.868 or ERR1022402.contigs.RAST.CDS.867 or ERR1022402.contigs.RAST.CDS.870 | -
proline transporter | Sodium [extracellular] + L-proline [extracellular] <=> Sodium [cytoplasm] + L-proline [cytoplasm] | several | - | ERR1022402.contigs.RAST.CDS.1315 | -
Putrescine-ABC transport | ATP [cytoplasm] + H2O [cytoplasm] + Putrescine [extracellular] => ADP [cytoplasm] + H+ [cytoplasm] + phosphate [cytoplasm] + Putrescine [cytoplasm] | several | 3.6.3.31 | unknown gene and ERR1022402.contigs.RAST.CDS.958 and ERR1022402.contigs.RAST.CDS.956 and ERR1022402.contigs.RAST.CDS.957 and unknown gene and ERR1022402.contigs.RAST.CDS.955 and unknown gene | -
riboflavin transport in via proton symport reversible | H+ [extracellular] + Riboflavin [extracellular] <=> H+ [cytoplasm] + Riboflavin [cytoplasm] | several | - | ERR1022402.contigs.RAST.CDS.1324 | -
salicin transport via PEP:Pyr PTS | Phosphoenolpyruvate [cytoplasm] + Salicin [extracellular] => Pyruvate [cytoplasm] + Salicin 6-phosphate [cytoplasm] | several | - | ERR1022402.contigs.RAST.CDS.252 and unknown gene and ERR1022402.contigs.RAST.CDS.767 and ERR1022402.contigs.RAST.CDS.252 and ERR1022402.contigs.RAST.CDS.252 | -
D sorbitol transport via PEPPyr PTS | Phosphoenolpyruvate [cytoplasm] + D-glucitol [extracellular] => Pyruvate [cytoplasm] + D-Sorbitol 6-phosphate [cytoplasm] | several | - | unknown genes and ERR1022402.contigs.RAST.CDS.767 | -
L-serine reversible transport via proton symport | H+ [extracellular] + L-serine [extracellular] <=> H+ [cytoplasm] + L-serine [cytoplasm] | several | - | - | -
Siroheme transport via ABC system | ATP [cytoplasm] + H2O [cytoplasm] + Siroheme [extracellular] => ADP [cytoplasm] + H+ [cytoplasm] + phosphate [cytoplasm] + Siroheme [cytoplasm] | several | - | - | -
sulfate transport in via proton symport | H+ [extracellular] + sulfate [extracellular] <=> H+ [cytoplasm] + sulfate [cytoplasm] | several | - | ERR1022402.contigs.RAST.CDS.1850 | -
spermidine transport via ABC system | ATP [cytoplasm] + H2O [cytoplasm] + Spermidine [extracellular] => ADP [cytoplasm] + H+ [cytoplasm] + phosphate [cytoplasm] + Spermidine [cytoplasm] | several | 3.6.3.31 | unknown gene and ERR1022402.contigs.RAST.CDS.955 and unknown genes and ERR1022402.contigs.RAST.CDS.956 and ERR1022402.contigs.RAST.CDS.958 and ERR1022402.contigs.RAST.CDS.957 | -
succinate transport via proton symport | H+ [extracellular] + Succinate [extracellular] <=> H+ [cytoplasm] + Succinate [cytoplasm] | several | - | - | -
sucrose transport via PEP:Pyr PTS | Phosphoenolpyruvate [cytoplasm] + Sucrose [extracellular] => Pyruvate [cytoplasm] + Sucrose 6-phosphate [cytoplasm] | several | 2.7.1.69 | unknown gene and ERR1022402.contigs.RAST.CDS.767 and ERR1022402.contigs.RAST.CDS.387 and ERR1022402.contigs.RAST.CDS.387 | -
Thiamine Transport in via Proton Antiport | H+ [cytoplasm] + Thiamin [extracellular] <=> H+ [extracellular] + Thiamin [cytoplasm] | several | - | - | -
L-threonine reversible transport via proton symport | H+ [extracellular] + L-threonine [extracellular] <=> H+ [cytoplasm] + L-threonine [cytoplasm] | several | - | - | -
trehalose transport via PEP:Pyr PTS | Phosphoenolpyruvate [cytoplasm] + Trehalose [extracellular] => Pyruvate [cytoplasm] + alpha,alpha-Trehalose 6-phosphate [cytoplasm] | several | 2.7.1.69 | ERR1022402.contigs.RAST.CDS.767 and unknown genes | -
L-tryptophan reversible transport via proton symport | H+ [extracellular] + L-tryptophan [extracellular] <=> H+ [cytoplasm] + L-tryptophan [cytoplasm] | several | - | - | -
L-tyrosine reversible transport via proton symport | H+ [extracellular] + L-tyrosine [extracellular] <=> H+ [cytoplasm] + L-tyrosine [cytoplasm] | several | - | - | -
L-valine transport via ABC system | ATP [cytoplasm] + H2O [cytoplasm] + L-valine [extracellular] => ADP [cytoplasm] + H+ [cytoplasm] + phosphate [cytoplasm] + L-valine [cytoplasm] | several | - | ERR1022402.contigs.RAST.CDS.1723 or ERR1022402.contigs.RAST.CDS.1725 or ERR1022402.contigs.RAST.CDS.1722 or ERR1022402.contigs.RAST.CDS.1724 | -
L-valine reversible transport via proton symport | H+ [extracellular] + L-valine [extracellular] <=> H+ [cytoplasm] + L-valine [cytoplasm] | several | - | ERR1022402.contigs.RAST.CDS.148 | -
D-Xylose Reversible Transport | aldehydo-D-xylose [extracellular] <=> aldehydo-D-xylose [cytoplasm] | several | - | ERR1022402.contigs.RAST.CDS.799 | -
zinc transport via ABC system | ATP [cytoplasm] + H2O [cytoplasm] + Zinc [extracellular] => ADP [cytoplasm] + H+ [cytoplasm] + phosphate [cytoplasm] + Zinc [cytoplasm] | several | 3.6.3.5 | ERR1022402.contigs.RAST.CDS.2203 and unknown genes | -
Major Facilitator(MFS) TCDB:2.A.1.14.6 | Chloride [extracellular] <=> Chloride [cytoplasm] | several | - | ERR1022402.contigs.RAST.CDS.3201 or ERR1022402.contigs.RAST.CDS.2360 | -
Copper transport via ABC system | ATP [cytoplasm] + Cu2+ [extracellular] + H2O [cytoplasm] => ADP [cytoplasm] + Cu2+ [cytoplasm] + H+ [cytoplasm] + phosphate [cytoplasm] | several | 3.6.3.4 | ERR1022402.contigs.RAST.CDS.2772 or ERR1022402.contigs.RAST.CDS.2141 or ERR1022402.contigs.RAST.CDS.715 or ERR1022402.contigs.RAST.CDS.1195 or ERR1022402.contigs.RAST.CDS.1321 | -
Copper export via ATPase | ATP [cytoplasm] + Cu2+ [cytoplasm] + H2O [cytoplasm] => ADP [cytoplasm] + Cu2+ [extracellular] + H+ [cytoplasm] + phosphate [cytoplasm] | several | 3.6.3, 3.6.3.4 | ERR1022402.contigs.RAST.CDS.1321 or ERR1022402.contigs.RAST.CDS.1195 or ERR1022402.contigs.RAST.CDS.2141 or ERR1022402.contigs.RAST.CDS.2772 or ERR1022402.contigs.RAST.CDS.715 | -
potassium transport via uniport reversible (facilitated diffusion) | potassium [extracellular] <=> potassium [cytoplasm] | several | - | - | -
potassium proton antiporter irreversible | H+ [extracellular] + potassium [cytoplasm] => H+ [cytoplasm] + potassium [extracellular] | several | - | ERR1022402.contigs.RAST.CDS.1473 or ERR1022402.contigs.RAST.CDS.2218 or ERR1022402.contigs.RAST.CDS.1472 or ERR1022402.contigs.RAST.CDS.2219 | -
magnesium transport via ABC system | ATP [cytoplasm] + H2O [cytoplasm] + magnesium [extracellular] => ADP [cytoplasm] + H+ [cytoplasm] + magnesium [cytoplasm] + phosphate [cytoplasm] | several | 3.6.3.2 | - | -
magnesium transport in/out via permease (no H+) | magnesium [cytoplasm] <=> magnesium [extracellular] | several | - | ERR1022402.contigs.RAST.CDS.2863 or ERR1022402.contigs.RAST.CDS.329 | -
D-ribose transport out via ABC system | ATP [cytoplasm] + H2O [cytoplasm] + D-ribose [cytoplasm] => ADP [cytoplasm] + H+ [cytoplasm] + phosphate [cytoplasm] + D-ribose [extracellular] | several | - | (ERR1022402.contigs.RAST.CDS.1510 or ERR1022402.contigs.RAST.CDS.405 or ERR1022402.contigs.RAST.CDS.489) and unknown gene and (ERR1022402.contigs.RAST.CDS.491 or ERR1022402.contigs.RAST.CDS.406 or ERR1022402.contigs.RAST.CDS.1742 or ERR1022402.contigs.RAST.CDS.1509) and unknown gene | -
D-ribose transport via ABC system | ATP [cytoplasm] + H2O [cytoplasm] + D-ribose [extracellular] => ADP [cytoplasm] + H+ [cytoplasm] + phosphate [cytoplasm] + D-ribose [cytoplasm] | several | 3.6.3.17 | unknown gene and (ERR1022402.contigs.RAST.CDS.491 or ERR1022402.contigs.RAST.CDS.406 or ERR1022402.contigs.RAST.CDS.1742 or ERR1022402.contigs.RAST.CDS.1509) and unknown gene and (ERR1022402.contigs.RAST.CDS.1510 or ERR1022402.contigs.RAST.CDS.405 or ERR1022402.contigs.RAST.CDS.489) | -